One subsystem of EMBL GEMs Cohaesibacter marisflavi CGMCC 1 9157, a genome-scale metabolic model of Cohaesibacter marisflavi CGMCC 1 9157: 5 reactions and 4 genes.
The model file names no subsystems; reactions are grouped by the subsystem or pathway that their identifiers have in BiGG, VMH, KEGG or MetaCyc, so a group may be only a fragment of its pathway.

1. Allantoinase, EC 3.5.2.5
   Allantoin + H2O -> Allantoate + H+  (cytosol)
   Genes: WP_090075138.1

2. GLYCL 2, EC 2.1.2.10
   CO2 + 5,10-Methylenetetrahydrofolate + Nicotinamide adenine dinucleotide - reduced + Ammonium -> Glycine + Nicotinamide adenine dinucleotide + 5,6,7,8-Tetrahydrofolate  (cytosol)
   Genes: WP_090070942.1

3. Carboxylic acid dissociation
   CO2 + H2O <-> Carbonic acid  (cytosol)
   Genes: WP_090074691.1

4. Nitrate reductase (Cytochrome c) periplasmic
   4 H+ [cytosol] + Nitrate [cytosol] + 2 Ferrocytochrome C [cytosol] -> H2O [cytosol] + Nitrite [cytosol] + 2 H+ [periplasm] + 2 Ferricytochrome c [cytosol]

5. Ureidoglycolate hydrolase, EC 3.5.3.19
   2 H+ + H2O + (-)-Ureidoglycolate -> CO2 + Glyoxylate + 2 Ammonium  (cytosol)
   Genes: WP_090075139.1

Genes: WP_090075138.1, WP_090070942.1, WP_090074691.1, WP_090075139.1

Subsystem: Nitrogen metabolism